One subsystem of EMBL GEMs Pediococcus damnosus TMW 2 1535, a genome-scale metabolic model of Pediococcus damnosus TMW 2 1535: 3 reactions and 5 genes.
The model file names no subsystems; reactions are grouped by the subsystem or pathway that their identifiers have in BiGG, VMH, KEGG or MetaCyc, so a group may be only a fragment of its pathway.

- 2 Undecaprenyl-diphospho-N-acetylmuramoyl-(N-acetylglucosamine)-L-ala-D-glu-meso-2,6-diaminopimeloyl-D-ala-D-ala [cytosol] → 2 H+ [cytosol] + 2 Undecaprenyl diphosphate [cytosol] + Two linked disacharide pentapeptide murein units (uncrosslinked, middle of chain) [periplasm]. Murein polymerizing transglycosylase, encoded by WP_046871724.1 or WP_046871811.1 or WP_056986133.1.
- H2O + Two linked disacharide pentapeptide murein units (uncrosslinked, middle of chain) → D-Alanine + Two linked disacharide pentapeptide and tetrapeptide murein units (uncrosslinked, middle of chain) in the periplasm. Murein D,D-carboxypeptidase (murein5p5p) (periplasm) (EC 3.4.16.4), encoded by ADU73_RS03990 or ADU73_RS05480.
- H2O + Two linked disacharide pentapeptide and tetrapeptide murein units (uncrosslinked, middle of chain) → D-Alanine + Two linked disacharide tetrapeptide murein units (uncrosslinked, middle of chain) in the periplasm. Murein D,D-carboxypeptidase (murein5p4p) (periplasm) (EC 3.4.16.4), encoded by ADU73_RS03990 or ADU73_RS05480.

Subsystem: Murein Biosynthesis